Chorismate biosynthesis in Leptolyngbya boryana NIES-2135

Class: Metabolic intermediate biosynthesis. Proteins placed by automatic annotation (unreviewed entries).

Sub-pathway: chorismate from D-erythrose 4-phosphate and phosphoenolpyruvate
Step 2 of 7: 3-dehydroquinate synthase (EC 4.2.3.4). Genes: aroB (NIES2135_02690, A0A1Z4J9M8)
  7-phospho-2-dehydro-3-deoxy-D-arabino-heptonate = 3-dehydroquinate + phosphate [RHEA:21968]
Step 3 of 7: 3-dehydroquinate dehydratase (EC 4.2.1.10). Genes: aroQ (NIES2135_33820, A0A1Z4JIP0)
  3-dehydroquinate = 3-dehydroshikimate + H2O [RHEA:21096]
Step 4 of 7: shikimate dehydrogenase (NADP(+)) (EC 1.1.1.25). Genes: aroE (NIES2135_52360, A0A1Z4JNX9)
  shikimate + NADP(+) = 3-dehydroshikimate + NADPH + H(+) [RHEA:17737]
Step 5 of 7: shikimate kinase (EC 2.7.1.71). Genes: aroK (NIES2135_58350, A0A1Z4JQI1)
  shikimate + ATP = 3-phosphoshikimate + ADP + H(+) [RHEA:13121]
Step 6 of 7: 3-phosphoshikimate 1-carboxyvinyltransferase (EC 2.5.1.19). Genes: aroA (NIES2135_58330, A0A1Z4JQN5)
  3-phosphoshikimate + phosphoenolpyruvate = 5-O-(1-carboxyvinyl)-3-phosphoshikimate + phosphate [RHEA:21256]
Step 7 of 7: chorismate synthase (EC 4.2.3.5). Genes: aroC (NIES2135_02190, A0A1Z4J9H3)
  5-O-(1-carboxyvinyl)-3-phosphoshikimate = chorismate + phosphate [RHEA:21020]
